PLEKHA1: predicted functional interactions
Reactome functional interaction network. Organism: Homo sapiens.

- PLEKHA1 has a predicted functional interaction (classifier score) with CRKL (0.91).